Organism: Magnolia biondii
Source: MapMan bin assignment (PLAZA 5.0)

Genes assigned to this bin (5):
MBI02_g06005_MAGBIO, MBI02_g39345_MAGBIO, MBI18_g25257_MAGBIO, MBI02_g06004_MAGBIO, MBI02_g47876_MAGBIO

MapMan bin: Cellular respiration > oxidative phosphorylation > alternative NAD(P)H dehydrogenase activities > type-II NAD(P)H dehydrogenase activities > NAD(P)H dehydrogenase (NDB)
Identifier: 2.4.2.1.2
Parent bin: Cellular respiration > oxidative phosphorylation > alternative NAD(P)H dehydrogenase activities > type-II NAD(P)H dehydrogenase activities
